Folate Metabolism in Legionella drozanskii LLAP 1 ATCC 700990
Subsystem of EMBL GEMs Legionella drozanskii LLAP 1 ATCC 700990, a genome-scale metabolic model of Legionella drozanskii LLAP 1 ATCC 700990. It holds 9 reactions and 6 genes.
The model file names no subsystems; reactions are grouped by the subsystem or pathway that their identifiers have in BiGG, VMH, KEGG or MetaCyc, so a group may be only a fragment of its pathway.

- Glycolaldehyde + H2O + Nicotinamide adenine dinucleotide → Glycolate + 2 H+ + Nicotinamide adenine dinucleotide - reduced in the cytosol. Glycolaldehyde dehydrogenase (EC 1.2.1.21), no gene assigned.
- ATP + 2 Amino 4 hydroxy 6 hydroxymethyl 7 8 dihydropteridine → AMP + H+ + 2 Amino 4 hydroxy 6 hydroxymethyl 7 8 dihydropteridine diphosphate in the cytosol. 2-amino-4-hydroxy-6-hydroxymethyldihydropteridine diphosphokinase, encoded by WP_058494408.1.
- 4-Aminobenzoate + 2 Amino 4 hydroxy 6 hydroxymethyl 7 8 dihydropteridine diphosphate → Dihydropteroate + Diphosphate in the cytosol. Dihydropteroate synthase (EC 2.5.1.15), encoded by WP_058495879.1.
- 5,10-Methylenetetrahydrofolate + Nicotinamide adenine dinucleotide phosphate ⇌ 5,10-Methenyltetrahydrofolate + Nicotinamide adenine dinucleotide phosphate - reduced in the cytosol. Methylenetetrahydrofolate dehydrogenase (NADP) (EC 1.5.1.5), encoded by WP_058494748.1.
- H2O + 5,10-Methenyltetrahydrofolate ⇌ 10-Formyltetrahydrofolate + H+ in the cytosol. Methenyltetrahydrofolate cyclohydrolase (EC 3.5.4.9), encoded by WP_058494748.1.
- H2O + 5,10-Methenyltetrahydrofolate → 5-Formyltetrahydrofolate + H+ in the cytosol. Tetrahydrofolate aminomethyltransferase (EC 2.1.2.10), encoded by WP_058495632.1.
- 5-Formyltetrahydrofolate + H+ → H2O + 5,10-Methenyltetrahydrofolate in the cytosol. Aminomethyltransferase (EC 2.1.2.10), encoded by WP_058496770.1.
- 7,8-Dihydrofolate + Nicotinamide adenine dinucleotide phosphate ⇌ Nicotinamide adenine dinucleotide phosphate - reduced + Folate in the cytosol. Dihydrofolate reductase, encoded by WP_058496946.1.
- Nicotinamide adenine dinucleotide phosphate - reduced + Folate → 7,8-Dihydrofolate + Nicotinamide adenine dinucleotide phosphate in the cytosol. Folate reductase (EC 1.5.1.3), encoded by WP_058496946.1.